Organism: Cardamine hirsuta
Source: MapMan bin assignment (PLAZA 5.0)

Genes assigned to this bin (16):
CARHR219510, CARHR274410, CARHR078210, CARHR272040, CARHR118060, CARHR232100, CARHR140690, CARHR084830, CARHR226050, CARHR101700, CARHR128650, CARHR194770, CARHR192760, CARHR030630, CARHR166610, CARHR209960

MapMan bin: Enzyme classification > EC_3 hydrolases > EC_3.6 hydrolase acting on acid anhydride
Identifier: 50.3.6
Parent bin: Enzyme classification > EC_3 hydrolases
